# Starch and sucrose metabolism - Microvirga ossetica
KEGG pathway moc00500
Organism: Microvirga ossetica (Prokaryotes > Bacteria > Alphaproteobacteria > Microvirga)
The steps and any description are KEGG's general ones. This genome's genes are matched to them by orthology.
Class: Metabolism > Carbohydrate metabolism

## Trehalose biosynthesis, D-glucose-1P => trehalose (module M00565, complete in this genome)
(1) D-Glucose 1-phosphate => ADP-glucose. ATP + D-Glucose 1-phosphate <=> Diphosphate + ADP-glucose (R00948, EC 2.7.7.27). Catalysed by glucose-1-phosphate adenylyltransferase: BB934_43580, BB934_19865.
(2) ADP-glucose => Amylose. ADP-glucose + Amylose <=> ADP + Amylose (R02421, EC 2.4.1.21). Catalysed by starch synthase: BB934_19870, BB934_19895.
(3) Amylose <=> Starch (R02110, EC 2.4.1.18). Catalysed by 1,4-alpha-glucan branching enzyme: BB934_19880.
(4) Starch => Maltodextrin. Starch + n H2O <=> (n+1) Maltodextrin (R11261, EC 3.2.1.68). Catalysed by isoamylase: BB934_19875, BB934_43020.
(5) Maltodextrin <=> 1-alpha-D-[(1->4)-alpha-D-Glucosyl](n-1)-alpha-D-glucopyranoside. Reaction R01824. No gene is listed for this step.
(6) 1-alpha-D-[(1->4)-alpha-D-Glucosyl](n-1)-alpha-D-glucopyranoside => alpha,alpha-Trehalose. 1-alpha-D-[(1->4)-alpha-D-Glucosyl](n-1)-alpha-D-glucopyranoside + H2O <=> alpha,alpha-Trehalose + Maltodextrin (R11256, EC 3.2.1.141). Catalysed by maltooligosyltrehalose trehalohydrolase: BB934_19890.

## Glycogen degradation, glycogen => glucose-6P (module M00855, partly present)
(1) Starch => D-Glucose 1-phosphate. Starch + Orthophosphate <=> Amylose + D-Glucose 1-phosphate (R02111, EC 2.4.1.1). Catalysed by glycogen phosphorylase: BB934_43025; 4-alpha-glucanotransferase: BB934_19885.
(2) D-Glucose 1-phosphate <=> D-Glucose 6-phosphate (R08639, EC 5.4.2.2). Catalysed by phosphoglucomutase: BB934_10370.

## Further reactions
* D-Glucose 1-phosphate => UDP-glucose. UTP + D-Glucose 1-phosphate <=> Diphosphate + UDP-glucose (R00289, EC 2.7.7.9). Catalysed by UTP--glucose-1-phosphate uridylyltransferase: BB934_09100.
* D-Glucose => D-Glucose 6-phosphate. ATP + D-Glucose <=> ADP + D-Glucose 6-phosphate (R00299, EC 2.7.1.2). Catalysed by glucokinase: BB934_15020.
* alpha,alpha-Trehalose => D-Glucose. alpha,alpha-Trehalose + H2O <=> 2 D-Glucose (R00010, EC 3.2.1.28). Catalysed by alpha,alpha-trehalase: treA (BB934_30420).
* D-Glucose 6-phosphate <=> D-Fructose 6-phosphate (R00771, EC 5.3.1.9). Catalysed by glucose-6-phosphate isomerase: BB934_06675.
* UDP-glucose + D-Glucose 6-phosphate => alpha,alpha'-Trehalose 6-phosphate. UDP-glucose + alpha-D-Glucose 6-phosphate <=> UDP + alpha,alpha'-Trehalose 6-phosphate (R02737, EC 2.4.1.15). Catalysed by trehalose 6-phosphate synthase: BB934_30640, BB934_08635, BB934_15005.
* alpha,alpha'-Trehalose 6-phosphate => alpha,alpha-Trehalose. alpha,alpha'-Trehalose 6-phosphate + H2O <=> alpha,alpha-Trehalose + Orthophosphate (R02778, EC 3.1.3.12). Catalysed by trehalose 6-phosphate phosphatase: BB934_15010.
* D-Glucose 1-phosphate + ADP-glucose => alpha-Maltose 1-phosphate. ADP-glucose + D-Glucose 1-phosphate <=> ADP + alpha-Maltose 1-phosphate (R11530, EC 2.4.1.342). Catalysed by alpha-maltose-1-phosphate synthase: BB934_20885.
* Cellobiose => D-Glucose. Cellobiose + H2O <=> 2 D-Glucose (R00306, EC 3.2.1.21). Catalysed by beta-glucosidase: BB934_14375; beta-glucosidase: BB934_24955, BB934_00055.
* Cellodextrin => Cellobiose + D-Glucose. Cellodextrin + (n-2) H2O <=> (n-2) D-Glucose + Cellobiose (R02887, EC 3.2.1.21). Catalysed by beta-glucosidase: BB934_14375; beta-glucosidase: BB934_24955, BB934_00055.
* Maltose => D-Glucose. Maltose + H2O <=> 2 D-Glucose (R00028, EC 3.2.1.20). Catalysed by alpha-glucosidase: BB934_36320.
* Maltose => D-Glucose + Amylose. Amylose + n D-Glucose <=> n Maltose (R05196, EC 2.4.1.25). Catalysed by 4-alpha-glucanotransferase: BB934_19885.
* Sucrose => D-Glucose + D-Fructose. Sucrose + H2O <=> D-Fructose + D-Glucose (R00801, EC 3.2.1.20). Catalysed by alpha-glucosidase: BB934_36320.
* D-Fructose => D-Fructose 6-phosphate. ATP + D-Fructose <=> ADP + D-Fructose 6-phosphate (R00760, EC 2.7.1.4). Catalysed by fructokinase: BB934_25370.
* UDP-glucose => Cellulose. UDP-glucose + Cellulose <=> UDP + Cellulose (R02889, EC 2.4.1.12). Catalysed by cellulose synthase (UDP-forming): BB934_10470.
* beta-D-Glucoside => D-Glucose. beta-D-Glucoside + H2O <=> D-Glucose + ROH (R03527, EC 3.2.1.21). Catalysed by beta-glucosidase: BB934_14375; beta-glucosidase: BB934_24955, BB934_00055.

## Modules complete in this genome
* Trehalose biosynthesis, D-glucose-1P => trehalose (M00565)
* Glycogen biosynthesis, glucose-1P => glycogen/starch (M00854)
